A KEGG organism pathway
Organism: Geomonas subterranea (Prokaryotes > Bacteria > Thermodesulfobacteriota > Geomonas)
Derived from the reference map by orthology, which does not show that the pathway is active here.

Genes
- KP001_04705: endonuclease III [K10773; EC 3.2.2.-, 4.2.99.18]
- ung (KP001_20015): uracil-DNA glycosylase [K03648; EC 3.2.2.27]
- KP001_17600: A/G-specific adenine glycosylase [K03575; EC 3.2.2.31]
- KP001_05625: DNA-3-methyladenine glycosylase [K03652; EC 3.2.2.21]
- mutM (KP001_05535): bifunctional DNA-formamidopyrimidine glycosylase/DNA-(apurinic or apyrimidinic site) lyase [K10563; EC 3.2.2.23, 4.2.99.18]
- KP001_20050: formamidopyrimidine-DNA glycosylase [K10563; EC 3.2.2.23, 4.2.99.18]
- KP001_10995: DNA-3-methyladenine glycosylase I [K01246; EC 3.2.2.20]
- KP001_03360: uracil-DNA glycosylase [K21929; EC 3.2.2.27]
- KP001_14665: deoxyribonuclease IV [K01151; EC 3.1.21.2]
- polA (KP001_14620): DNA polymerase I [K02335; EC 2.7.7.7]
- recJ (KP001_06570): single-stranded-DNA-specific exonuclease RecJ [K07462; EC 3.1.-.-]
- ligA (KP001_01100): NAD-dependent DNA ligase LigA [K01972; EC 6.5.1.2]

This pathway is Base excision repair - Geomonas subterranea.
KEGG pathway gsub03410
Class: Genetic Information Processing > Replication and repair
